EMBL GEMs Amycolatopsis benzoatilytica AK 16 65: Nucleotide Metabolism
Organism: Amycolatopsis benzoatilytica AK 16 65
3 reactions and 3 genes.
The model file names no subsystems; reactions are grouped by the subsystem or pathway that their identifiers have in BiGG, VMH, KEGG or MetaCyc, so a group may be only a fragment of its pathway.

reaction | equation | compartment | EC | gene rule | PMID
Adenylate kinase (Inorganic triphosphate) | AMP + Inorganic triphosphate <-> ADP + Diphosphate | cytosol | 2.7.4.3 | WP_020662782.1 | -
CTP synthase  NH3 | ATP + Ammonium + UTP -> ADP + CTP + 2 H+ + Phosphate | cytosol | 6.3.4.2 | WP_084470022.1 | -
5-Methylcytosine aminohydrolase | H+ + H2O + 5-Methylcytosine <-> Ammonium + Thymine | cytosol | 3.5.4.1 | WP_020664055.1 | -